DTTP biosynthesis in Candidatus Purcelliella pentastirinorum

Class: Pyrimidine metabolism. Proteins placed by automatic annotation (unreviewed entries).

Member: thymidylate synthase (EC 2.1.1.45). Genes: thyA (C9I82_294, A0A346DZV4)
  dUMP + (6R)-5,10-methylene-5,6,7,8-tetrahydrofolate = 7,8-dihydrofolate + dTMP [RHEA:12104]
